Polypeptide chain elongation in Salix dunnii

Class: Protein biosynthesis. Proteins placed by automatic annotation (unreviewed entries).

Other members. Genes: SADUNF_Sadunf03G0082600 (A0A835KGI2), SADUNF_Sadunf03G0079400 (A0A835KHH6), SADUNF_Sadunf04G0162300 (A0A835N1A4), SADUNF_Sadunf01G0099300 (A0A835TMX7)
